Hyaluronan biosynthesis in Saimiri boliviensis boliviensis

Class: Glycan biosynthesis. Proteins placed by automatic annotation (unreviewed entries).

Member: hyaluronan synthase (EC 2.4.1.212). Genes: ENSSBOG00000023136.1 (A0A2K6SZA3)
  N-acetyl-beta-D-glucosaminyl-(1->4)-[hyaluronan](n) + UDP-alpha-D-glucuronate = [hyaluronan](n+1) + UDP + H(+) [RHEA:12528]
  [hyaluronan](n) + UDP-N-acetyl-alpha-D-glucosamine = N-acetyl-beta-D-glucosaminyl-(1->4)-[hyaluronan](n) + UDP + H(+) [RHEA:20465]
